Pyridoxal 5'-phosphate biosynthesis in Euzebya pacifica

Class: Cofactor biosynthesis. Proteins placed by automatic annotation (unreviewed entries).

Member: pyridoxal 5'-phosphate synthase (glutamine hydrolyzing) (EC 4.3.3.6). Genes: pdxS (DVS28_a1680, A0A346XVX4)
  aldehydo-D-ribose 5-phosphate + D-glyceraldehyde 3-phosphate + L-glutamine = pyridoxal 5'-phosphate + L-glutamate + phosphate + 3 H2O + H(+) [RHEA:31507]
Member: pyridoxal 5'-phosphate synthase (glutamine hydrolyzing) (EC 4.3.3.6); glutaminase (EC 3.5.1.2). Genes: pdxT (DVS28_a1689, A0A346XVY3)
  aldehydo-D-ribose 5-phosphate + D-glyceraldehyde 3-phosphate + L-glutamine = pyridoxal 5'-phosphate + L-glutamate + phosphate + 3 H2O + H(+) [RHEA:31507]
  L-glutamine + H2O = L-glutamate + NH4(+) [RHEA:15889]
